Organism: Zea mays
Source: MapMan bin assignment (MapMan store resource 537)

Genes assigned to this bin (1):
- LOC100276351 (uncharacterized LOC100276351)

MapMan bin: Chromatin organisation > DNA methylation > RNA-directed DNA methylation (RdDM) pathway > DNA methylation accessory complex (DDR) > component RDM1
Identifier: 12.5.1.14.3
Parent bin: Chromatin organisation > DNA methylation > RNA-directed DNA methylation (RdDM) pathway > DNA methylation accessory complex (DDR)
